Pyridoxal 5'-phosphate biosynthesis in Rothia mucilaginosa DY-18

Class: Cofactor biosynthesis. Proteins placed by automatic annotation (unreviewed entries).

Member: pyridoxal 5'-phosphate synthase (glutamine hydrolyzing) (EC 4.3.3.6). Genes: pdxS (RMDY18_18890, D2NQ03)
  aldehydo-D-ribose 5-phosphate + D-glyceraldehyde 3-phosphate + L-glutamine = pyridoxal 5'-phosphate + L-glutamate + phosphate + 3 H2O + H(+) [RHEA:31507]
Member: pyridoxal 5'-phosphate synthase (glutamine hydrolyzing) (EC 4.3.3.6); glutaminase (EC 3.5.1.2). Genes: pdxT (RMDY18_18910, D2NQ05)
  aldehydo-D-ribose 5-phosphate + D-glyceraldehyde 3-phosphate + L-glutamine = pyridoxal 5'-phosphate + L-glutamate + phosphate + 3 H2O + H(+) [RHEA:31507]
  L-glutamine + H2O = L-glutamate + NH4(+) [RHEA:15889]
